Hippo signaling pathway - multiple species - Scomber japonicus (chub mackerel)
KEGG pathway sjo04392
Organism: Scomber japonicus (chub mackerel) (Eukaryotes > Animals > Fishes > other Teleostei)
Derived from the reference map by orthology, which does not show that the pathway is active here.
Class: Environmental Information Processing > Signal transduction

## Interactions and regulation (reference wiring, genes placed by orthology)
* Key: -> activation, -| inhibition, => induced expression, =| repressed expression, --- binding, -+- dissociation, ..> indirect effect, -/- lost interaction, ... state change.
* dchs2/dchs1b/128360113 [DCHS1_2] -> the complex of wwc1 + nf2a/nf2b + frmd6/zgc:172136/128381102 [FRMD1] (indirect effect)
* rassf1/128355097 [RASSF1] -> stk3
* stk3 -> lats2/lats1; mob1a/128380437 [MOB1] (phosphorylation)
* lats2/lats1 -| yap1/128371881 [YAP1] (phosphorylation)
* rassf6 -| stk3
* csnk1e/128378208 [CSNK1E] -> the complex of wwc1 + nf2a/nf2b + frmd6/zgc:172136/128381102 [FRMD1] (indirect effect)
* wwc1 -> the complex of sav1 + stk3 (indirect effect)
* rassf2b/rassf4a -| stk3
* wtip/limd1a/ajuba -| sav1; lats2/lats1
* yap1/128371881 [YAP1] --- tead3b group (tead3b, tead3a, tead1a, tead1b, 128359395 [TEAD])
* dchs2/dchs1b/128360113 [DCHS1_2] -> the complex of wwc1 + nf2a/nf2b (indirect effect)
* csnk1e/128378208 [CSNK1E] -> the complex of wwc1 + nf2a/nf2b (indirect effect)
* wwc1 -> the complex of sav1 + stk3 (indirect effect)
* lats2/lats1 -| yap1/128371881 [YAP1]

## Genes
* stk3 (128374055): serine/threonine kinase 3 [K04412]
* mob1a (128364702): MOB kinase activator 1 [K06685]
* 128380437: MOB kinase activator 1 [K06685]
* lats2 (128368102): serine\/threonine-protein kinase LATS2 [K08791; EC 2.7.11.1]
* lats1 (128377098): serine\/threonine-protein kinase LATS1 [K08791; EC 2.7.11.1]
* 128378208: casein kinase I isoform X1 [K08960; EC 2.7.11.1]
* csnk1e (128380996): casein kinase I [K08960; EC 2.7.11.1]
* tead3b (128355318): TEA domain family member 3 b [K09448]
* tead3a (128357598): transcriptional enhancer factor TEF-5 [K09448]
* tead1a (128358333): transcriptional enhancer factor TEF-1a isoform X1 [K09448]
* 128359395: transcriptional enhancer factor TEF-3-like [K09448]
* tead1b (128363585): transcriptional enhancer factor TEF-1 [K09448]
* 128355097: Ras association domain-containing protein 1 [K09850]
* rassf1 (128355804): Ras association domain-containing protein 1 [K09850]
* rassf2b (128364574): Ras association domain-containing protein 2/4 [K09851]
* rassf4a (128372998): Ras association domain-containing protein 2/4 [K09851]
* rassf6 (128380486): Ras association domain-containing protein 6 [K09854]
* 128360113: protocadherin-16/23 [K16507]
* dchs2 (128365447): protocadherin-16/23 [K16507]
* dchs1b (128371142): protocadherin-16/23 [K16507]
* wtip (128359152): LIM domain-containing protein [K16682]
* limd1a (128366805): LIM domain-containing protein [K16682]
* ajuba (128384019): LIM domain-containing protein [K16682]
* nf2a (128365457): merlin [K16684]
* nf2b (128371323): merlin [K16684]
* wwc1 (128371776): protein KIBRA [K16685]
* sav1 (128375055): scaffold protein salvador [K16686]
* yap1 (128360472): transcriptional coactivator YAP1 [K16687]
* 128371881: transcriptional coactivator YAP1 [K16687]
* zgc:172136 (128372823): FERM domain-containing protein 1 [K16821]
* 128381102: FERM domain-containing protein 1 [K16821]
* frmd6 (128375918): FERM domain-containing protein 6 [K16822]
